Organism: Lentilitoribacter Alg239-R112, genome GCF_900537175.1 (Alphaproteobacteria); 4 of 8 orthologous groups of one pathway present.

- PlsC, 1-acyl-sn-glycerol-3-phosphate acyltransferase (COG0204; EC 2.3.1.51): G3W54_RS16210 (WP_162654308.1, 261 aa), G3W54_RS16930 (WP_162654497.1, 1127 aa), G3W54_RS18570 (WP_162654782.1, 265 aa)
  a 1-acyl-sn-glycero-3-phosphate + an acyl-CoA = a 1,2-diacyl-sn-glycero-3-phosphate + CoA
- CdsA, CDP-diglyceride synthetase (COG0575; EC 2.7.7.41): G3W54_RS13785 (WP_162653824.1, 278 aa)
  a 1,2-diacyl-sn-glycero-3-phosphate + CTP + H(+) = a CDP-1,2-diacyl-sn-glycerol + diphosphate
- Psd, Phosphatidylserine decarboxylase (COG0688; EC 4.1.1.65): G3W54_RS07510 (WP_162652468.1, 232 aa)
  a 1,2-diacyl-sn-glycero-3-phospho-L-serine + H(+) = a 1,2-diacyl-sn-glycero-3-phosphoethanolamine + CO2
- PgsA, Phosphatidylglycerophosphate synthase (COG0558; EC 2.7.8.5): G3W54_RS03520 (WP_162651754.1, 197 aa), G3W54_RS15850 (WP_162654240.1, 210 aa)
  a CDP-1,2-diacyl-sn-glycerol + sn-glycerol 3-phosphate = a 1,2-diacyl-sn-glycero-3-phospho-(1'-sn-glycero-3'-phosphate) + CMP + H(+)
Not found in this genome: PlsB (COG2937), Cls (COG1502), PgpA (COG1267), PgpB (COG0671)

Pathway or system: Phospholipid biosynthesis.
